Organism: Tarenaya hassleriana
Source: MapMan bin assignment (PLAZA 5.0)

Genes assigned to this bin (8):
THA.LOC104799347, THA.LOC104827323, THA.LOC104824753, THA.LOC104809899, THA.LOC104823256, THA.LOC104812420, THA.LOC104800965, THA.LOC104827009

MapMan bin: Protein homeostasis > protein quality control > cytosolic  Hsp70 chaperone system > chaperone (Hsp70)
Identifier: 19.1.5.1
Parent bin: Protein homeostasis > protein quality control > cytosolic  Hsp70 chaperone system
